nitrate reduction VI (assimilatory)

Organism: Solanum lycopersicum
Source: LycoCyc Gramene table (computationally predicted pathway/genome database)

Identifier: PWY490-3
Synonyms: nitrate assimilation
Pathway class: Nitrate Reduction
Evidence in the reference record: computational

Reaction steps:
1. nitrate + 2 reduced ferredoxin [iron-sulfur] cluster + 2 H+ => nitrite + 2 oxidized ferredoxin [iron-sulfur] cluster + H2O (EC 1.7.7.2; 1.7.7.2-RXN)
   no enzyme is linked to this step in the database
2. nitrite + 6 reduced ferredoxin [iron-sulfur] cluster + 8 H+ => ammonium + 2 H2O + 6 oxidized ferredoxin [iron-sulfur] cluster (EC 1.7.7.1; FERREDOXIN--NITRITE-REDUCTASE-RXN)
   enzyme: Ferredoxin--nitrite reductase, chloroplastic, encoded by SGN-U585551, SGN-U585548, SGN-U585549
3. ammonium + 2-oxoglutarate + NADPH + H+ <=> L-glutamate + H2O + NADP+ (EC 1.4.1.4; GLUTDEHYD-RXN)
   enzyme: NADP-specific glutamate dehydrogenase, encoded by SGN-U569495
4. ammonium + L-glutamate + ATP => H+ + L-glutamine + ADP + phosphate (EC 6.3.1.2; GLUTAMINESYN-RXN)
   enzyme: glutamine synthetase, encoded by SGN-U590717, SGN-U578550, SGN-U577964, SGN-U603589, SGN-U591543, SGN-U590211, SGN-U578728, SGN-U577193
   enzyme: glutamate-ammonia ligase, encoded by SGN-U568403, SGN-U566167, SGN-U566168
   follows step 2

Genes (15): SGN-U585551, SGN-U585548, SGN-U585549, SGN-U569495, SGN-U590717, SGN-U578550, SGN-U577964, SGN-U603589, SGN-U568403, SGN-U566167, SGN-U591543, SGN-U590211, SGN-U578728, SGN-U566168, SGN-U577193
